# Cell cycle organisation > mitosis and meiosis

Organism: Oryza alta
Source: MapMan bin assignment (PLAZA 5.0)

Cell cycle organisation > mitosis and meiosis > chromatin condensation (17):
GWHGAZTO003220, GWHGAZTO006496, GWHGAZTO015369, GWHGAZTO025490, GWHGAZTO035556, GWHGAZTO037876, GWHGAZTO044184, GWHGAZTO045427, GWHGAZTO055595, GWHGAZTO058823, GWHGAZTO067254, GWHGAZTO075456, GWHGAZTO084467, GWHGAZTO086689, GWHGAZTO086690, GWHGAZTO091686, GWHGAZTO092907

Cell cycle organisation > mitosis and meiosis > chromosome segregation (46):
GWHGAZTO056307 GWHGAZTO051934 GWHGAZTO078663 GWHGAZTO077275 GWHGAZTO081460 GWHGAZTO081853 GWHGAZTO094297 GWHGAZTO049101 GWHGAZTO078662 GWHGAZTO095528 GWHGAZTO027392 GWHGAZTO098353 GWHGAZTO032404 GWHGAZTO091591 GWHGAZTO084394 GWHGAZTO007164 GWHGAZTO007170 GWHGAZTO059479 GWHGAZTO056279 GWHGAZTO029770 GWHGAZTO047668 GWHGAZTO067392 GWHGAZTO019538 GWHGAZTO003933 GWHGAZTO079456
GWHGAZTO003149 GWHGAZTO059475 GWHGAZTO029015 GWHGAZTO044076 GWHGAZTO093671 GWHGAZTO071216 GWHGAZTO049096 GWHGAZTO032816 GWHGAZTO035101 GWHGAZTO073561 GWHGAZTO056203 GWHGAZTO095742 GWHGAZTO024803 GWHGAZTO076736 GWHGAZTO043244 GWHGAZTO026232 GWHGAZTO007165 GWHGAZTO046834 GWHGAZTO035485 GWHGAZTO003864 GWHGAZTO048906

Cell cycle organisation > mitosis and meiosis > metaphase to anaphase transition (37):
GWHGAZTO032763, GWHGAZTO030062, GWHGAZTO037818, GWHGAZTO034318, GWHGAZTO073156, GWHGAZTO054409, GWHGAZTO007163, GWHGAZTO039679, GWHGAZTO070895, GWHGAZTO002055, GWHGAZTO071528, GWHGAZTO071917, GWHGAZTO080948, GWHGAZTO036370, GWHGAZTO001396, GWHGAZTO067790, GWHGAZTO000229, GWHGAZTO020277, GWHGAZTO030160, GWHGAZTO059474, GWHGAZTO021155, GWHGAZTO033518, GWHGAZTO043967, GWHGAZTO019281, GWHGAZTO079741,
GWHGAZTO088438, GWHGAZTO030159, GWHGAZTO081793, GWHGAZTO032658, GWHGAZTO021868, GWHGAZTO022987, GWHGAZTO031250, GWHGAZTO072765, GWHGAZTO079842, GWHGAZTO085268, GWHGAZTO040152, GWHGAZTO015982

Cell cycle organisation > mitosis and meiosis > sister chromatid separation (70):
GWHGAZTO082123, GWHGAZTO068460, GWHGAZTO082124, GWHGAZTO047474, GWHGAZTO026219, GWHGAZTO062106, GWHGAZTO006427, GWHGAZTO016447, GWHGAZTO058485, GWHGAZTO080004, GWHGAZTO030314, GWHGAZTO016959, GWHGAZTO076163, GWHGAZTO067013, GWHGAZTO016721, GWHGAZTO085250, GWHGAZTO065469, GWHGAZTO089460, GWHGAZTO040040, GWHGAZTO072617, GWHGAZTO016444, GWHGAZTO078657, GWHGAZTO030189, GWHGAZTO026780, GWHGAZTO010263,
GWHGAZTO068192, GWHGAZTO030175, GWHGAZTO016443, GWHGAZTO041746, GWHGAZTO058765, GWHGAZTO044087, GWHGAZTO009216, GWHGAZTO076672, GWHGAZTO058584, GWHGAZTO036756, GWHGAZTO068701, GWHGAZTO079879, GWHGAZTO071125, GWHGAZTO036755, GWHGAZTO019483, GWHGAZTO030295, GWHGAZTO006246, GWHGAZTO033110, GWHGAZTO023215, GWHGAZTO029011, GWHGAZTO001639, GWHGAZTO094136, GWHGAZTO079858, GWHGAZTO021009, GWHGAZTO061210,
GWHGAZTO085660, GWHGAZTO092343, GWHGAZTO091603, GWHGAZTO038096, GWHGAZTO006171, GWHGAZTO008845, GWHGAZTO068194, GWHGAZTO009841, GWHGAZTO089459, GWHGAZTO036352, GWHGAZTO075022, GWHGAZTO013489, GWHGAZTO068195, GWHGAZTO021291, GWHGAZTO088814, GWHGAZTO061531, GWHGAZTO072884, GWHGAZTO086886, GWHGAZTO079982, GWHGAZTO028941

Cell cycle organisation > mitosis and meiosis > meiotic recombination (135):
GWHGAZTO037131, GWHGAZTO078993, GWHGAZTO045784, GWHGAZTO075705, GWHGAZTO018541, GWHGAZTO079795, GWHGAZTO043851, GWHGAZTO098893, GWHGAZTO089024, GWHGAZTO046596, GWHGAZTO008455, GWHGAZTO010426, GWHGAZTO073257, GWHGAZTO009116, GWHGAZTO010095, GWHGAZTO000646, GWHGAZTO098746, GWHGAZTO089783, GWHGAZTO038584, GWHGAZTO088374, GWHGAZTO049730, GWHGAZTO068299, GWHGAZTO079339, GWHGAZTO046300, GWHGAZTO073426,
GWHGAZTO096306, GWHGAZTO022092, GWHGAZTO093225, GWHGAZTO089350, GWHGAZTO022779, GWHGAZTO029313, GWHGAZTO062622, GWHGAZTO052203, GWHGAZTO082566, GWHGAZTO078945, GWHGAZTO085347, GWHGAZTO022091, GWHGAZTO019654, GWHGAZTO071410, GWHGAZTO021062, GWHGAZTO061452, GWHGAZTO041090, GWHGAZTO062867, GWHGAZTO030131, GWHGAZTO090514, GWHGAZTO085993, GWHGAZTO088373, GWHGAZTO016545, GWHGAZTO042095, GWHGAZTO019519,
GWHGAZTO076278, GWHGAZTO065373, GWHGAZTO013310, GWHGAZTO087289, GWHGAZTO010724, GWHGAZTO044943, GWHGAZTO026366, GWHGAZTO079542, GWHGAZTO076213, GWHGAZTO072692, GWHGAZTO014732, GWHGAZTO066324, GWHGAZTO059246, GWHGAZTO055857, GWHGAZTO001166, GWHGAZTO045704, GWHGAZTO031801, GWHGAZTO046926, GWHGAZTO075973, GWHGAZTO039641, GWHGAZTO089782, GWHGAZTO077383, GWHGAZTO067992, GWHGAZTO071323, GWHGAZTO029257,
GWHGAZTO000026, GWHGAZTO033554, GWHGAZTO029664, GWHGAZTO081467, GWHGAZTO067765, GWHGAZTO093617, GWHGAZTO029853, GWHGAZTO061453, GWHGAZTO054241, GWHGAZTO026026, GWHGAZTO070681, GWHGAZTO032409, GWHGAZTO031677, GWHGAZTO015963, GWHGAZTO030110, GWHGAZTO006911, GWHGAZTO098611, GWHGAZTO099042, GWHGAZTO093456, GWHGAZTO000463, GWHGAZTO021679, GWHGAZTO013670, GWHGAZTO027510, GWHGAZTO079817, GWHGAZTO097035,
GWHGAZTO019744, GWHGAZTO006374, GWHGAZTO060793, GWHGAZTO019063, GWHGAZTO053382, GWHGAZTO089193, GWHGAZTO097538, GWHGAZTO000464, GWHGAZTO092480, GWHGAZTO026268, GWHGAZTO017274, GWHGAZTO084484, GWHGAZTO017322, GWHGAZTO026716, GWHGAZTO069047, GWHGAZTO040298, GWHGAZTO003497, GWHGAZTO044942, GWHGAZTO065311, GWHGAZTO022090, GWHGAZTO091417, GWHGAZTO029013, GWHGAZTO022278, GWHGAZTO052344, GWHGAZTO021551,
GWHGAZTO050548, GWHGAZTO052632, GWHGAZTO073173, GWHGAZTO058711, GWHGAZTO078661, GWHGAZTO073590, GWHGAZTO042870, GWHGAZTO035568, GWHGAZTO016213, GWHGAZTO036444

Identifier: 13.3
Parent bin: Cell cycle organisation
Child terms with annotated genes: Cell cycle organisation > mitosis and meiosis > chromatin condensation (17); Cell cycle organisation > mitosis and meiosis > chromosome segregation (46); Cell cycle organisation > mitosis and meiosis > metaphase to anaphase transition (37); Cell cycle organisation > mitosis and meiosis > sister chromatid separation (70); Cell cycle organisation > mitosis and meiosis > meiotic recombination (135)
